Organism: Tistrella mobilis KA081020-065, genome GCF_000264455.2 (Alphaproteobacteria); 21 of 21 orthologous groups of one pathway present.

- RpsA, Ribosomal protein S1 (COG0539): TMO_RS16240 (WP_145978258.1, 562 aa)
- RpsB, Ribosomal protein S2 (COG0052): TMO_RS08955 (WP_014745299.1, 268 aa)
- RpsC, Ribosomal protein S3 (COG0092): TMO_RS13225 (WP_014746141.1, 225 aa)
- RpsD, Ribosomal protein S4 or related protein (COG0522): TMO_RS11510 (WP_014745802.1, 204 aa)
- RpsE, Ribosomal protein S5 (COG0098): TMO_RS13170 (WP_014746130.1, 187 aa)
- RpsF, Ribosomal protein S6 (COG0360): TMO_RS09390 (WP_014745385.1, 150 aa)
- RpsG, Ribosomal protein S7 (COG0049): TMO_RS13275 (WP_014746151.1, 156 aa)
- RpsH, Ribosomal protein S8 (COG0096): TMO_RS13185 (WP_014746133.1, 132 aa)
- RpsI, Ribosomal protein S9 (COG0103): TMO_RS08990 (WP_145978220.1, 148 aa)
- RpsJ, Ribosomal protein S10 (COG0051): TMO_RS13260 (WP_041606294.1, 102 aa)
- RpsK, Ribosomal protein S11 (COG0100): TMO_RS13140 (WP_014746124.1, 130 aa)
- RpsL, Ribosomal protein S12 (COG0048): TMO_RS13280 (WP_014746152.1, 123 aa)
- RpsM, Ribosomal protein S13 (COG0099): TMO_RS13145 (WP_014746125.1, 122 aa)
- RpsN, Ribosomal protein S14 (COG0199): TMO_RS13190 (WP_014746134.1, 101 aa)
- RpsO, Ribosomal protein S15P/S13E (COG0184): TMO_RS17855 (WP_014747060.1, 89 aa)
- RpsP, Ribosomal protein S16 (COG0228): TMO_RS16380 (WP_014746763.1, 121 aa)
- RpsQ, Ribosomal protein S17 (COG0186): TMO_RS13210 (WP_014746138.1, 78 aa)
- RpsR, Ribosomal protein S18 (COG0238): TMO_RS09395 (WP_014745386.1, 91 aa)
- RpsS, Ribosomal protein S19 (COG0185): TMO_RS13235 (WP_014746143.1, 92 aa)
- RpsT, Ribosomal protein S20 (COG0268): TMO_RS17950 (WP_014747079.1, 89 aa)
- RpsU, Ribosomal protein S21 (COG0828): TMO_RS04215 (WP_014744351.1, 68 aa)

Pathway or system: Ribosome 30S subunit.
